AGORA2 Enterococcus dispar ATCC 51266: Drug metabolism
Organism: Enterococcus dispar ATCC 51266
5 reactions and 4 genes.

- Chloramphenicol + H+ + NADPH <-> H2O + NADP+ + Nitrosochloramphenicol in the cytosol. Chloramphenicol Microbiota nitroreduction, encoded by 1139219.4.767.peg.
- Clonazepam + 3 H+ + 3 NADPH <-> 7-Aminoclonazepam + 2 H2O + 3 NADP+ in the cytosol. Clonazepam Microbiota nitroreduction, encoded by 1139219.4.767.peg.
- Gemcitabine + H2O + H+ -> 2,2-Difluorodeoxyuridine + Ammonium in the cytosol. Cytidine Deaminase (Gemcitabine), encoded by 1139219.4.1390.peg or 1139219.4.1490.peg.
- 5-Fluorocytosine + H2O + H+ -> 5-Fluorouracil + Ammonium in the cytosol. Cytosine Deaminase (5-Fluorocytosine), encoded by 1139219.4.463.peg.
- 3 H+ + 3 NADPH + Nitrazepam, Benzalin, Neozepam <-> 7-Amino Nitrozepam + 2 H2O + 3 NADP+ in the cytosol. Nitrazepam Microbiota nitroreduction, encoded by 1139219.4.767.peg.

Genes: 1139219.4.767.peg, 1139219.4.1390.peg, 1139219.4.1490.peg, 1139219.4.463.peg